Pathway: Steroid degradation - Candidatus Kaistella beijingensis
KEGG pathway kbe00984
Organism: Candidatus Kaistella beijingensis (Prokaryotes > Bacteria > Bacteroidota > Kaistella)
Projected from a reference pathway through KEGG orthologs, so not all of it need apply to this organism.
Class: Metabolism > Xenobiotics biodegradation and metabolism

[Reactions]
  3-[(3aS,4S,5R,7aS)-5-Hydroxy-7a-methyl-1-oxooctahydro-1H-inden-4-yl]-3-oxopropanoyl-CoA => Acetyl-CoA + (3aS,4S,5R,7aS)-5-Hydroxy-7a-methyl-1-oxooctahydro-1H-indene-4-carboxyl-CoA. 3-[(3aS,4S,5R,7aS)-5-Hydroxy-7a-methyl-1-oxooctahydro-1H-inden-4-yl]-3-oxopropanoyl-CoA + CoA <=> (3aS,4S,5R,7aS)-5-Hydroxy-7a-methyl-1-oxooctahydro-1H-indene-4-carboxyl-CoA + Acetyl-CoA (R13479, EC 2.3.1.16). Catalysed by acetyl-CoA acyltransferase: J4771_02820.
  9-Carboxy-6-methyl-3,7-dioxononanoyl-CoA => Acetyl-CoA + 7-Carboxy-4-methyl-5-oxoheptanoyl-CoA. 9-Carboxy-6-methyl-3,7-dioxononanoyl-CoA + CoA <=> 7-Carboxy-4-methyl-5-oxoheptanoyl-CoA + Acetyl-CoA (R13483, EC 2.3.1.16). Catalysed by acetyl-CoA acyltransferase: J4771_02820.
  3,24-Dioxocholest-4-en-26-oyl-CoA => Propanoyl-CoA + 3-Oxochol-4-en-24-oyl-CoA. 3,24-Dioxocholest-4-en-26-oyl-CoA + CoA <=> 3-Oxochol-4-en-24-oyl-CoA + Propanoyl-CoA (R13467, EC 2.3.1.16). Catalysed by acetyl-CoA acyltransferase: J4771_02820.
  3,22-Dioxochol-4-en-24-oyl-CoA => Acetyl-CoA + 3-Oxopregnene-20-carboxyl-CoA. 3,22-Dioxochol-4-en-24-oyl-CoA + CoA <=> 3-Oxopregnene-20-carboxyl-CoA + Acetyl-CoA (R13471, EC 2.3.1.16). Catalysed by acetyl-CoA acyltransferase: J4771_02820.
